Biotin metabolism in Rickettsia philipii (strain 364D)
Subsystem of Path2Models BMID000000140990, a genome-scale metabolic model of Rickettsia philipii (strain 364D). It holds 10 reactions and 5 genes.
The model assigns no subsystems; reactions are grouped by the KEGG pathway of their KEGG reaction, so a group may be only a fragment of its pathway. Arrows are two-way because the pipeline did not curate directions.

reaction | equation | compartment | EC | gene rule | PMID
Biotinyl-5'-AMP:apo-[carboxylase] ligase (AMP-forming) | H(+) + AMP + Holo-[carboxylase] <=> biotinyl-5'-AMP + Apo-[carboxylase] | intracellular | 6.3.4.10, 6.3.4.11, 6.3.4.15, 6.3.4.9 | RSA_03815 | -
biotin:CoA ligase (AMP-forming) | H(+) + ATP + biotin <=> diphosphate(3-) + biotinyl-5'-AMP | intracellular | 6.2.1.11, 6.3.4.10, 6.3.4.11, 6.3.4.15, 6.3.4.9 | RSA_03815 | -
3-hydroxyglutaryl-[acp]-methyl-ester:NADP+ oxidoreductase | H(+) + NADPH + 3-Ketoglutaryl-[acp] methyl ester <=> NADP(+) + 3-Hydroxyglutaryl-[acp] methyl ester | intracellular | 1.1.1.100 | RSA_06535 | -
3-hydroxyglutaryl-[acp]-methyl-ester hydro-lyase | H2O + Enoylglutaryl-[acp] methyl ester <=> 3-Hydroxyglutaryl-[acp] methyl ester | intracellular | 4.2.1.59 | RSA_00040 | -
glutaryl-[acp]-methyl-ester:NADP+ oxidoreductase | H(+) + NADPH + Enoylglutaryl-[acp] methyl ester <=> NADP(+) + Glutaryl-[acp] methyl ester | intracellular | 1.3.1.10 | RSA_02740 | -
glutaryl-[acp]-methyl-ester:malonyl-[acyl-carrier protein] C-acyltransferase (decarboxylating) | CO(2) + holo-[acyl-carrier protein] + 3-Ketopimeloyl-[acp] methyl ester <=> carboxyacetyl-[acyl-carrier protein] + Glutaryl-[acp] methyl ester | intracellular | 2.3.1.179, 2.3.1.41 | RSA_06545 | -
malonyl-[acyl-carrier protein]-methyl-ester:malonyl-[acyl-carrier protein] C-acyltransferase | CO(2) + holo-[acyl-carrier protein] + 3-Ketoglutaryl-[acp] methyl ester <=> carboxyacetyl-[acyl-carrier protein] + Malonyl-[acp] methyl ester | intracellular | 2.3.1.179, 2.3.1.41 | RSA_06545 | -
3-hydroxypimeloyl-[acp]-methyl-ester:NADP+ oxidoreductase | H(+) + NADPH + 3-Ketopimeloyl-[acp] methyl ester <=> NADP(+) + 3-Hydroxypimeloyl-[acp] methyl ester | intracellular | 1.1.1.100 | RSA_06535 | -
3-hydroxypimeloyl-[acp]-methyl-ester hydro-lyase | H2O + Enoylpimeloyl-[acp] methyl ester <=> 3-Hydroxypimeloyl-[acp] methyl ester | intracellular | 4.2.1.59 | RSA_00040 | -
pimelyl-[acyl-carrier protein]-methyl-ester:NADP+ oxidoreductase | H(+) + NADPH + Enoylpimeloyl-[acp] methyl ester <=> Pimelyl-[acyl-carrier protein] methyl ester + NADP(+) | intracellular | 1.3.1.10 | RSA_02740 | -

Genes: RSA_03815, RSA_06535, RSA_00040, RSA_02740, RSA_06545